Pathway: Biotin metabolism - Agarivorans sediminis
KEGG pathway agz00780
Organism: Agarivorans sediminis (Prokaryotes > Bacteria > other Gammaproteobacteria > Agarivorans)
Derived from the reference map by orthology, which does not show that the pathway is active here.
Class: Metabolism > Metabolism of cofactors and vitamins

[Biotin biosynthesis, pimeloyl-ACP/CoA => biotin (module M00123, complete in this genome)]
(1) Pimeloyl-[acyl-carrier protein] => 8-Amino-7-oxononanoate. Pimeloyl-[acyl-carrier protein] + L-Alanine <=> 8-Amino-7-oxononanoate + Acyl-carrier protein + CO2 (R10124, EC 2.3.1.47). Catalysed by 8-amino-7-oxononanoate synthase: bioF (M0C34_09340).
(2) New starting compound: Pimeloyl-CoA => 8-Amino-7-oxononanoate. Pimeloyl-CoA + L-Alanine <=> 8-Amino-7-oxononanoate + CoA + CO2 (R03210, EC 2.3.1.47). Catalysed by 8-amino-7-oxononanoate synthase: bioF.
(3) 8-Amino-7-oxononanoate => 7,8-Diaminononanoate. S-Adenosyl-L-methionine + 8-Amino-7-oxononanoate <=> S-Adenosyl-4-methylthio-2-oxobutanoate + 7,8-Diaminononanoate (R03231, EC 2.6.1.62). Catalysed by adenosylmethionine---8-amino-7-oxononanoate aminotransferase: bioA (M0C34_09330).
(4) 7,8-Diaminononanoate => Dethiobiotin. ATP + 7,8-Diaminononanoate + CO2 <=> ADP + Orthophosphate + Dethiobiotin (R03182, EC 6.3.3.3). Catalysed by dethiobiotin synthetase: bioD (M0C34_09350).
(5) Dethiobiotin => Biotin. Dethiobiotin + Sulfur donor + 2 S-Adenosyl-L-methionine + 2 e- + 2 H+ <=> Biotin + 2 L-Methionine + 2 5'-Deoxyadenosine (R01078, EC 2.8.1.6). Catalysed by biotin synthase: bioB (M0C34_09335).

[Pimeloyl-ACP biosynthesis, BioC-BioH pathway, malonyl-ACP => pimeloyl-ACP (module M00572, partly present)]
(1) Malonyl-[acyl-carrier protein] => Malonyl-[acp] methyl ester. S-Adenosyl-L-methionine + Malonyl-[acyl-carrier protein] <=> S-Adenosyl-L-homocysteine + Malonyl-[acp] methyl ester (R09543, EC 2.1.1.197). Catalysed by malonyl-CoA O-methyltransferase: bioC (M0C34_09345).
(2) Malonyl-[acp] methyl ester => 3-Ketoglutaryl-[acp] methyl ester. Malonyl-[acp] methyl ester + Malonyl-[acyl-carrier protein] <=> 3-Ketoglutaryl-[acp] methyl ester + CO2 + Acyl-carrier protein (R10115, EC 2.3.1.179, 2.3.1.41). Catalysed by 3-oxoacyl-[acyl-carrier-protein] synthase I: M0C34_03475, fabB (M0C34_12060); 3-oxoacyl-[acyl-carrier-protein] synthase II: M0C34_03490, fabF (M0C34_10195).
(3) 3-Ketoglutaryl-[acp] methyl ester => 3-Hydroxyglutaryl-[acp] methyl ester. 3-Ketoglutaryl-[acp] methyl ester + NADPH + H+ <=> 3-Hydroxyglutaryl-[acp] methyl ester + NADP+ (R10116, EC 1.1.1.100). Catalysed by 3-oxoacyl-[acyl-carrier protein] reductase: fabG (M0C34_03485), M0C34_07870, fabG (M0C34_10205), M0C34_16890.
(4) 3-Hydroxyglutaryl-[acp] methyl ester => Enoylglutaryl-[acp] methyl ester. 3-Hydroxyglutaryl-[acp] methyl ester <=> Enoylglutaryl-[acp] methyl ester + H2O (R10117, EC 4.2.1.59). Catalysed by 3-hydroxyacyl-[acyl-carrier-protein] dehydratase: fabZ (M0C34_12905).
(5) Enoylglutaryl-[acp] methyl ester => Glutaryl-[acp] methyl ester. Reaction R10118. No gene is listed for this step.
(6) Glutaryl-[acp] methyl ester => 3-Ketopimeloyl-[acp] methyl ester. Glutaryl-[acp] methyl ester + Malonyl-[acyl-carrier protein] <=> 3-Ketopimeloyl-[acp] methyl ester + CO2 + Acyl-carrier protein (R10119, EC 2.3.1.179, 2.3.1.41). Catalysed by 3-oxoacyl-[acyl-carrier-protein] synthase I: M0C34_03475, fabB; 3-oxoacyl-[acyl-carrier-protein] synthase II: M0C34_03490, fabF.
(7) 3-Ketopimeloyl-[acp] methyl ester => 3-Hydroxypimeloyl-[acp] methyl ester. 3-Ketopimeloyl-[acp] methyl ester + NADPH + H+ <=> 3-Hydroxypimeloyl-[acp] methyl ester + NADP+ (R10120, EC 1.1.1.100). Catalysed by 3-oxoacyl-[acyl-carrier protein] reductase: fabG, M0C34_07870, M0C34_16890.
(8) 3-Hydroxypimeloyl-[acp] methyl ester => Enoylpimeloyl-[acp] methyl ester. 3-Hydroxypimeloyl-[acp] methyl ester <=> Enoylpimeloyl-[acp] methyl ester + H2O (R10121, EC 4.2.1.59). Catalysed by 3-hydroxyacyl-[acyl-carrier-protein] dehydratase: fabZ.
(9) Enoylpimeloyl-[acp] methyl ester => Pimeloyl-[acyl-carrier protein] methyl ester. Reaction R10122. No gene is listed for this step.
(10) Pimeloyl-[acyl-carrier protein] methyl ester => Pimeloyl-[acyl-carrier protein]. Pimeloyl-[acyl-carrier protein] methyl ester + H2O <=> Pimeloyl-[acyl-carrier protein] + Methanol (R09725, EC 3.1.1.85). Catalysed by pimeloyl-[acyl-carrier protein] methyl ester esterase: bioH (M0C34_02110).

[Further reactions]
8-Amino-7-(carboxyamino)nonanoate => Dethiobiotin. 8-Amino-7-(carboxyamino)nonanoate + ATP <=> Dethiobiotin + ADP + Orthophosphate (R12934, EC 6.3.3.3). Catalysed by dethiobiotin synthetase: bioD.
Biotin => Biotinyl-5'-AMP. ATP + Biotin <=> Diphosphate + Biotinyl-5'-AMP (R01074, EC 6.3.4.15). Catalysed by BirA family transcriptional regulator, biotin operon repressor / biotin---[acetyl-CoA-carboxylase] ligase: birA (M0C34_02280).
Biotinyl-5'-AMP => Holo-[carboxylase]. Biotinyl-5'-AMP + Apo-[carboxylase] <=> AMP + Holo-[carboxylase] (R05145, EC 6.3.4.15). Catalysed by BirA family transcriptional regulator, biotin operon repressor / biotin---[acetyl-CoA-carboxylase] ligase: birA.

[Modules complete in this genome]
Biotin biosynthesis, pimeloyl-ACP/CoA => biotin (M00123)
